CMP phosphorylation

Organism: Capsella grandiflora
Source: CgrandifloraCyc enzyme list, placed on PMN pathways by enzyme name (computationally predicted pathway/genome database)

Identifier: PWY-7205
Pathway class: Pyrimidine Nucleotide Salvage
Part of: superpathway of pyrimidine ribonucleosides salvage
Linked pathways: CMP -> pyrimidine ribonucleosides salvage I
Evidence in the reference record: experimental

Reaction steps:
1. ATP + CMP <=> ADP + CDP (EC 2.7.4.14, 2.7.4.25; RXN-11832)
   enzyme: CMP kinase, encoded by Cagra.3924s0013, Cagra.2248s0003, Cagra.3527s0033
2. ATP + CDP => ADP + CTP (EC 2.7.4.6; CDPKIN-RXN)
   no enzyme is linked to this step in the database

Genes (3): Cagra.3924s0013, Cagra.2248s0003, Cagra.3527s0033
